# Ptrh1
Organism: Mus musculus (translated from human by orthology)
Identifier: Q8BW00
Protein name: Probable peptidyl-tRNA hydrolase

Regulation collected from pathway and interaction resources:
Binding partners, no direction known: Prnp [Lit-BM-17, SPIKE; PMID 18482256]